# 2 > 4 > 3 > 1

Organism: Solanum tuberosum
Source: MapMan bin assignment (Mercator4 v7, UniTato)

2 > 4 > 3 > 1 > 1 (2):
- Soltu.DM.05G014230
- Soltu.DM.12G025600

2 > 4 > 3 > 1 > 2 (2):
Soltu.DM.05G000600, Soltu.DM.02G031040

Identifier: 2.4.3.1
Parent bin: Cellular respiration > oxidative phosphorylation > cytochrome c reductase complex
Child terms with annotated genes: 2 > 4 > 3 > 1 > 1 (2); 2 > 4 > 3 > 1 > 2 (2)
